Organism: Puia dinghuensis. Proteins placed by automatic annotation (unreviewed entries).

Sub-pathway: FAD from FMN
Step 1 of 1: FAD synthase (EC 2.7.7.2); riboflavin kinase (EC 2.7.1.26). Genes: ribF (GCM10011511_01940, A0A8J2XPU1)
  FMN + ATP + H(+) = FAD + diphosphate [RHEA:17237]
  riboflavin + ATP = FMN + ADP + H(+) [RHEA:14357]

Pathway: FAD biosynthesis (cofactor biosynthesis) in Puia dinghuensis.
